# Biotin metabolism - Exiguobacterium aurantiacum
KEGG pathway eaur00780
Organism: Exiguobacterium aurantiacum (Prokaryotes > Bacteria > Bacilli > Exiguobacterium)
The steps and any description are KEGG's general ones. This genome's genes are matched to them by orthology.
Class: Metabolism > Metabolism of cofactors and vitamins

Pimeloyl-ACP biosynthesis, BioC-BioH pathway, malonyl-ACP => pimeloyl-ACP (module M00572, partly present)
1) Malonyl-[acyl-carrier protein] => Malonyl-[acp] methyl ester. Reaction R09543. No gene is listed for this step.
2) Malonyl-[acp] methyl ester => 3-Ketoglutaryl-[acp] methyl ester. Malonyl-[acp] methyl ester + Malonyl-[acyl-carrier protein] <=> 3-Ketoglutaryl-[acp] methyl ester + CO2 + Acyl-carrier protein (R10115, EC 2.3.1.179). Catalysed by 3-oxoacyl-[acyl-carrier-protein] synthase II: fabF (NMQ00_10435).
3) 3-Ketoglutaryl-[acp] methyl ester => 3-Hydroxyglutaryl-[acp] methyl ester. 3-Ketoglutaryl-[acp] methyl ester + NADPH + H+ <=> 3-Hydroxyglutaryl-[acp] methyl ester + NADP+ (R10116, EC 1.1.1.100). Catalysed by 3-oxoacyl-[acyl-carrier protein] reductase: NMQ00_02465, NMQ00_05760, fabG (NMQ00_09645).
4) 3-Hydroxyglutaryl-[acp] methyl ester => Enoylglutaryl-[acp] methyl ester. 3-Hydroxyglutaryl-[acp] methyl ester <=> Enoylglutaryl-[acp] methyl ester + H2O (R10117, EC 4.2.1.59). Catalysed by 3-hydroxyacyl-[acyl-carrier-protein] dehydratase: fabZ (NMQ00_02510).
5) Enoylglutaryl-[acp] methyl ester => Glutaryl-[acp] methyl ester. Enoylglutaryl-[acp] methyl ester + NADPH + H+ <=> Glutaryl-[acp] methyl ester + NADP+ (R10118, EC 1.3.1.10). Catalysed by enoyl-[acyl-carrier protein] reductase I: fabI (NMQ00_10300).
6) Glutaryl-[acp] methyl ester => 3-Ketopimeloyl-[acp] methyl ester. Glutaryl-[acp] methyl ester + Malonyl-[acyl-carrier protein] <=> 3-Ketopimeloyl-[acp] methyl ester + CO2 + Acyl-carrier protein (R10119, EC 2.3.1.179). Catalysed by 3-oxoacyl-[acyl-carrier-protein] synthase II: fabF.
7) 3-Ketopimeloyl-[acp] methyl ester => 3-Hydroxypimeloyl-[acp] methyl ester. 3-Ketopimeloyl-[acp] methyl ester + NADPH + H+ <=> 3-Hydroxypimeloyl-[acp] methyl ester + NADP+ (R10120, EC 1.1.1.100). Catalysed by 3-oxoacyl-[acyl-carrier protein] reductase: NMQ00_02465, NMQ00_05760, fabG.
8) 3-Hydroxypimeloyl-[acp] methyl ester => Enoylpimeloyl-[acp] methyl ester. 3-Hydroxypimeloyl-[acp] methyl ester <=> Enoylpimeloyl-[acp] methyl ester + H2O (R10121, EC 4.2.1.59). Catalysed by 3-hydroxyacyl-[acyl-carrier-protein] dehydratase: fabZ.
9) Enoylpimeloyl-[acp] methyl ester => Pimeloyl-[acyl-carrier protein] methyl ester. Enoylpimeloyl-[acp] methyl ester + NADPH + H+ <=> Pimeloyl-[acyl-carrier protein] methyl ester + NADP+ (R10122, EC 1.3.1.10). Catalysed by enoyl-[acyl-carrier protein] reductase I: fabI.
10) Pimeloyl-[acyl-carrier protein] methyl ester => Pimeloyl-[acyl-carrier protein]. Reaction R09725. No gene is listed for this step.

Further reactions
Biotin => Biotinyl-5'-AMP. ATP + Biotin <=> Diphosphate + Biotinyl-5'-AMP (R01074, EC 6.3.4.15). Catalysed by BirA family transcriptional regulator, biotin operon repressor / biotin---[acetyl-CoA-carboxylase] ligase: NMQ00_08995.
Biotinyl-5'-AMP => Holo-[carboxylase]. Biotinyl-5'-AMP + Apo-[carboxylase] <=> AMP + Holo-[carboxylase] (R05145, EC 6.3.4.15). Catalysed by BirA family transcriptional regulator, biotin operon repressor / biotin---[acetyl-CoA-carboxylase] ligase: NMQ00_08995.
